Pyridoxal 5'-phosphate salvage in Lentzea flaviverrucosa

Class: Cofactor metabolism. Proteins placed by automatic annotation (unreviewed entries).

Sub-pathway: pyridoxal 5'-phosphate from pyridoxine 5'-phosphate
Step 1 of 1: pyridoxal 5'-phosphate synthase (EC 1.4.3.5). Genes: pdxH (SAMN05216195_104147, A0A1H9LYK4)
  pyridoxine 5'-phosphate + O2 = pyridoxal 5'-phosphate + H2O2 [RHEA:15149]
  pyridoxamine 5'-phosphate + O2 + H2O = pyridoxal 5'-phosphate + H2O2 + NH4(+) [RHEA:15817]
